A KEGG organism pathway
Organism: Carbonicoccus zhangzhihongae (Prokaryotes > Bacteria > Actinomycetota > Carbonicoccus)
The steps and any description are KEGG's general ones. This genome's genes are matched to them by orthology.
Only part of this genome's gene assignments is listed here.

Reactions
- Succinyl-CoA <=> Succinate. ATP + Succinate + CoA <=> ADP + Orthophosphate + Succinyl-CoA (R00405, EC 6.2.1.5). Catalysed by succinyl-CoA synthetase alpha subunit: sucD (ACQBAR_14070).

Name of this pathway: Citrate cycle (TCA cycle) - Carbonicoccus zhangzhihongae
KEGG pathway czn00020
Class: Metabolism > Carbohydrate metabolism
